Organism: Durio zibethinus
Source: MapMan bin assignment (PLAZA 5.0)

Biosynthesis (24):
Duzib133G1336, Duzib068G0849, Duzib084G1307, Duzib168G2030, Duzib211G0558, Duzib211G0156, Duzib205G1205, Duzib084G1444, Duzib268G1763, Duzib068G1478, Duzib093G1425, Duzib133G1213, Duzib264G0604, Duzib212G0024, Duzib116G0292, Duzib205G1138, Duzib138G1001, Duzib041G0799, Duzib138G0825, Duzib187G0909, Duzib205G1793, Duzib084G0405, Duzib205G0711, Duzib147G0226

Modification and degradation (20):
Duzib128G0884, Duzib268G0359, Duzib168G0604, Duzib132G0449, Duzib093G0522, Duzib248G0065, Duzib248G0534, Duzib264G0555, Duzib093G1529, Duzib170G1127, Duzib251G0672, Duzib248G1181, Duzib106G1126, Duzib268G1079, Duzib168G2096, Duzib251G0210, Duzib138G1903, Duzib251G0431, Duzib138G1629, Duzib052G0193

MapMan bin: Cell wall organisation > hemicellulose > xyloglucan
Identifier: 21.2.1
Parent bin: Cell wall organisation > hemicellulose
Child terms with annotated genes: Cell wall organisation > hemicellulose > xyloglucan > biosynthesis (24); Cell wall organisation > hemicellulose > xyloglucan > modification and degradation (20)
